A KEGG organism pathway
Organism: Planococcus antarcticus (Prokaryotes > Bacteria > Bacilli > Planococcus)
Projected from a reference pathway through KEGG orthologs, so not all of it need apply to this organism.

Reaction sequence 1
1) D-Galactose <=> alpha-D-Galactose (R10619, EC 5.1.3.3). Catalysed by aldose 1-epimerase: BBH88_17395.
2) alpha-D-Galactose => alpha-D-Galactose 1-phosphate. ATP + alpha-D-Galactose <=> ADP + alpha-D-Galactose 1-phosphate (R01092, EC 2.7.1.6). Catalysed by galactokinase: BBH88_17405.
3) alpha-D-Galactose 1-phosphate + UDP-glucose <=> UDP-alpha-D-galactose + D-Glucose 1-phosphate. UDP-glucose + alpha-D-Galactose 1-phosphate <=> D-Glucose 1-phosphate + UDP-alpha-D-galactose (R00955, EC 2.7.7.12). Catalysed by UDPglucose--hexose-1-phosphate uridylyltransferase: BBH88_17415.
4) UDP-alpha-D-galactose <=> UDP-glucose. UDP-glucose <=> UDP-alpha-D-galactose (R00291, EC 5.1.3.2). Catalysed by UDP-glucose 4-epimerase: BBH88_07595, BBH88_17410.

Further reactions
D-Galactonate => 2-Dehydro-3-deoxy-D-galactonate. D-Galactonate <=> 2-Dehydro-3-deoxy-D-galactonate + H2O (R03033, EC 4.2.1.6). Catalysed by galactonate dehydratase: BBH88_12265.
D-Tagatose 6-phosphate <=> D-Tagatose 1,6-bisphosphate. D-Tagatose 6-phosphate + ATP <=> D-Tagatose 1,6-bisphosphate + ADP (R03236, EC 2.7.1.11). Catalysed by 6-phosphofructokinase 1: BBH88_14365.
D-Tagatose 6-phosphate <=> D-Tagatose 1,6-bisphosphate. CTP + D-Tagatose 6-phosphate <=> CDP + D-Tagatose 1,6-bisphosphate (R03237, EC 2.7.1.11). Catalysed by 6-phosphofructokinase 1: BBH88_14365.
D-Tagatose 6-phosphate <=> D-Tagatose 1,6-bisphosphate. UTP + D-Tagatose 6-phosphate <=> UDP + D-Tagatose 1,6-bisphosphate (R03238, EC 2.7.1.11). Catalysed by 6-phosphofructokinase 1: BBH88_14365.
D-Tagatose 6-phosphate <=> D-Tagatose 1,6-bisphosphate. ITP + D-Tagatose 6-phosphate <=> IDP + D-Tagatose 1,6-bisphosphate (R03239, EC 2.7.1.11). Catalysed by 6-phosphofructokinase 1: BBH88_14365.
alpha-D-Glucose <=> alpha-D-Glucose 6-phosphate. ATP + alpha-D-Glucose <=> ADP + alpha-D-Glucose 6-phosphate (R01786, EC 2.7.1.2). Catalysed by glucokinase: BBH88_18025, BBH88_18050.
Galactan => D-Galactose. Galactan + H2O <=> D-Galactose + Galactan (R01105, EC 3.2.1.23). Catalysed by beta-galactosidase: BBH88_17885.
alpha-D-Galactosyl-(1->3)-1D-myo-inositol <=> D-Galactose + myo-Inositol. alpha-D-Galactosyl-(1->3)-1D-myo-inositol + H2O <=> myo-Inositol + D-Galactose (R01194, EC 3.2.1.22). Catalysed by alpha-galactosidase: BBH88_17890.
Raffinose => Sucrose. Raffinose + H2O <=> D-Galactose + Sucrose (R01103, EC 3.2.1.22). Catalysed by alpha-galactosidase: BBH88_17890.
Sucrose => D-Glucose + D-Fructose. Sucrose + H2O <=> D-Fructose + D-Glucose (R00801, EC 3.2.1.10, 3.2.1.20). Catalysed by oligo-1,6-glucosidase: BBH88_18030; alpha-glucosidase: BBH88_16765, BBH88_17255, BBH88_18000.
Melibiose => D-Galactose + D-Glucose. Melibiose + H2O <=> D-Galactose + D-Glucose (R01101, EC 3.2.1.22). Catalysed by alpha-galactosidase: BBH88_17890.
Stachyose => D-Galactose + Raffinose. Stachyose + H2O <=> Raffinose + D-Galactose (R03634, EC 3.2.1.22). Catalysed by alpha-galactosidase: BBH88_17890.
D-Gal alpha 1->6D-Gal alpha 1->6D-Glucose => Melibiose + D-Galactose. D-Gal alpha 1->6D-Gal alpha 1->6D-Glucose + H2O <=> D-Galactose + Melibiose (R05549, EC 3.2.1.22). Catalysed by alpha-galactosidase: BBH88_17890.
D-Glucose 1-phosphate <=> UDP-glucose. UTP + D-Glucose 1-phosphate <=> Diphosphate + UDP-glucose (R00289, EC 2.7.7.9). Catalysed by UTP--glucose-1-phosphate uridylyltransferase: BBH88_07555, BBH88_07695.
D-Glucose 1-phosphate <=> alpha-D-Glucose 6-phosphate (R00959, EC 5.4.2.2). Catalysed by phosphoglucomutase: BBH88_15965.
3-beta-D-Galactosyl-sn-glycerol <=> Glycerol + D-Galactose. 3-beta-D-Galactosyl-sn-glycerol + H2O <=> D-Galactose + Glycerol (R01104, EC 3.2.1.22). Catalysed by alpha-galactosidase: BBH88_17890.
Epimelibiose <=> D-Mannose + D-Galactose. Epimelibiose + H2O <=> D-Mannose + D-Galactose (R01329, EC 3.2.1.22). Catalysed by alpha-galactosidase: BBH88_17890.
Melibiitol <=> D-Sorbitol + D-Galactose. Melibiitol + H2O <=> D-Sorbitol + D-Galactose (R02926, EC 3.2.1.22). Catalysed by alpha-galactosidase: BBH88_17890.

The pathway described above: Galactose metabolism - Planococcus antarcticus
KEGG pathway pana00052
Class: Metabolism > Carbohydrate metabolism

Modules complete in this genome
Galactose degradation, Leloir pathway, galactose => alpha-D-glucose-1P (M00632)
UDP-Gal biosynthesis, Gal => UDP-Gal (M00554)
